Clusters of the STRING functional association network
Organism: Sphingomonas paucimobilis

Fumarate hydratase activity, and Malate dehydrogenase activity: BV96_00983, BV96_01343, mdh, BV96_02050, fumC
Mixed, incl. Protein of unknown function (DUF2958), and Type IV secretion-system coupling protein DNA-binding domain: BV96_04381, BV96_04458, BV96_04493, BV96_04494, BV96_04624
Mostly uncharacterized, incl. Hydrogen sulfide metabolic process, and Prokaryotic Ubiquitin: cysC, BV96_01449, traG_1, BV96_03252, BV96_03253, BV96_03254, BV96_03255, BV96_03257, BV96_03258, BV96_03259, BV96_03260, BV96_03261, BV96_03262, BV96_03263, BV96_03265, traG_2, BV96_03461, BV96_03488, BV96_03489, BV96_03490, BV96_03491, BV96_03493, repA, BV96_03822, BV96_03823, BV96_03824, BV96_03826, BV96_03827, BV96_03828, BV96_03829, BV96_03831, BV96_03834, BV96_03849, BV96_03850, BV96_03857, BV96_03860, BV96_03868, BV96_03869, BV96_03870, BV96_03871, BV96_03872, BV96_03873, BV96_04304, BV96_04305, BV96_04307, BV96_04308, BV96_04309, BV96_04310, BV96_04324, BV96_04328, BV96_04337
Mostly uncharacterized, incl. Hydrogen sulfide metabolic process, and Lysozyme activity: cysC, BV96_01449, traG_1, BV96_03253, traG_2, BV96_03461, BV96_03488, BV96_03489, BV96_03490, BV96_03491, BV96_03493, repA, BV96_03822, BV96_03823, BV96_03824, BV96_03826, BV96_03827, BV96_03828, BV96_03829, BV96_03831, BV96_03834, BV96_03849, BV96_03850, BV96_03857, BV96_03860, BV96_03868, BV96_03869, BV96_03870, BV96_03871, BV96_03872, BV96_03873, BV96_04304, BV96_04305, BV96_04307, BV96_04308, BV96_04309, BV96_04310, BV96_04324, BV96_04328, BV96_04337
Mixed, incl. Hydrogen sulfide metabolic process, and Lysozyme activity: cysC, BV96_01449, traG_1, BV96_03253, traG_2, BV96_03461, BV96_03488, BV96_03489, BV96_03490, BV96_03491, BV96_03493, repA, BV96_03834, BV96_03849, BV96_03850, BV96_03857, BV96_03860, BV96_03868, BV96_03869, BV96_03870, BV96_03871, BV96_03872, BV96_03873, BV96_04304, BV96_04305, BV96_04307, BV96_04308, BV96_04309, BV96_04310, BV96_04324, BV96_04328, BV96_04337
Mixed, incl. Hydrogen sulfide metabolic process, and Lysozyme activity: cysC, BV96_01449, traG_1, BV96_03253, traG_2, BV96_03461, BV96_03488, BV96_03489, BV96_03490, BV96_03491, BV96_03493, repA, BV96_03834, BV96_03849, BV96_03850, BV96_03857, BV96_03860, BV96_03868, BV96_03869, BV96_03870, BV96_03871, BV96_03872, BV96_03873, BV96_04324, BV96_04328, BV96_04337
Mixed, incl. Hydrogen sulfide metabolic process, and Lysozyme activity: cysC, BV96_01449, traG_1, BV96_03253, traG_2, BV96_03461, BV96_03493, repA, BV96_03834, BV96_03849, BV96_03850, BV96_03857, BV96_03860, BV96_04324, BV96_04328, BV96_04337
Mixed, incl. Lysozyme activity, and Sulfate reduction: BV96_01449, traG_1, BV96_03253, traG_2, repA, BV96_03849, BV96_03850, BV96_03857, BV96_03860, BV96_04324, BV96_04337
Mixed, incl. SEC-C motif, and Heme catabolic process: BV96_01449, traG_1, BV96_03849, BV96_03850, BV96_03857, BV96_03860
Mixed, incl. TraG-like protein, N-terminal region, and AraC-like ligand binding domain: BV96_03253, traG_2, repA, BV96_04324, BV96_04337
Mixed, incl. AAA domain, and Helicase HerA, central domain: BV96_03868, BV96_03869, BV96_03870, BV96_03871, BV96_03872
Mixed, incl. Oxidoreductase family, C-terminal alpha/beta domain, and Dienelactone hydrolase family: BV96_04304, BV96_04305, BV96_04307, BV96_04308, BV96_04309, BV96_04310
Mixed, incl. Prokaryotic Ubiquitin, and Prokaryotic E2 family D: BV96_03826, BV96_03827, BV96_03828, BV96_03829, BV96_03831
Mostly uncharacterized, incl. Prokaryotic Ubiquitin, and Prokaryotic E2 family D: BV96_03252, BV96_03254, BV96_03255, BV96_03257, BV96_03258, BV96_03259, BV96_03260, BV96_03261, BV96_03262, BV96_03263, BV96_03265
Mixed, incl. Prokaryotic Ubiquitin, and Prokaryotic E2 family D: BV96_03258, BV96_03259, BV96_03260, BV96_03261, BV96_03262, BV96_03263
Mostly uncharacterized, incl. Ubiquitin-like modifier activating enzyme activity: BV96_03224, BV96_03228, BV96_03229, BV96_03230, BV96_03231, BV96_03232, BV96_03234, BV96_03235, BV96_03236, BV96_03237
Mixed, incl. Ubiquitin-like modifier activating enzyme activity: BV96_03232, BV96_03234, BV96_03235, BV96_03236, BV96_03237
Mixed, incl. Chromate transport, and Chromate resistance exported protein: chrA, BV96_04393, BV96_04394, BV96_04395, BV96_04396
Mixed, incl. Protein transmembrane transport, and TraU protein: BV96_02258, traH_1, BV96_02567, traN_1, BV96_02571, BV96_02572, traW_1, BV96_02578, traB_1, BV96_03431, BV96_03432, BV96_03509, BV96_03510, BV96_03511, BV96_03512, BV96_03513, BV96_03514, BV96_03515, BV96_03516, BV96_03517, BV96_03518, BV96_03519, BV96_03520, BV96_03521, BV96_03522, BV96_03523, BV96_03524, BV96_03525, BV96_03526, BV96_03527, BV96_03528, traB_2, dsbC, traV_2, BV96_04007, BV96_04008, BV96_04009, BV96_04010, traW_3, BV96_04012, traU, BV96_04014, trbC_3, traN_3, BV96_04017, traH_2, traG_3
Mostly uncharacterized, incl. Protein secretion by the type II secretion system, and Lysozyme activity: BV96_02258, traH_1, BV96_02567, traN_1, BV96_02571, BV96_02572, traW_1, BV96_02578, traB_1, BV96_03431, BV96_03432, BV96_03509, BV96_03510, BV96_03511, BV96_03512, BV96_03513, BV96_03514, BV96_03515, BV96_03516, BV96_03517, BV96_03518, BV96_03519, BV96_03520, BV96_03521, BV96_03522, BV96_03523, BV96_03524, BV96_03525, BV96_03526, BV96_03527, BV96_03528, BV96_04014, trbC_3, traN_3, BV96_04017, traH_2, traG_3
Mostly uncharacterized, incl. Type-1V conjugative transfer system mating pair stabilisation, and TraK protein: BV96_03509, BV96_03510, BV96_03511, BV96_03512, BV96_03513, BV96_03514, BV96_03515, BV96_03516, BV96_03517, BV96_03518, BV96_03519, BV96_03520, BV96_03521, BV96_03522, BV96_03523, BV96_03524, BV96_03525, BV96_03526, BV96_03527
Mixed, incl. Type-1V conjugative transfer system mating pair stabilisation, and F plasmid transfer operon protein: BV96_03509, BV96_03510, BV96_03511, BV96_03512, BV96_03513, BV96_03514, BV96_03515, BV96_03517, BV96_03518, BV96_03521, BV96_03523, BV96_03524, BV96_03526
Mixed, incl. TraU protein, and Signal peptide processing: BV96_03514, BV96_03515, BV96_03517, BV96_03518, BV96_03521
Type-1V conjugative transfer system mating pair stabilisation, and F plasmid transfer operon protein: BV96_03509, BV96_03510, BV96_03511, BV96_03512, BV96_03513
Succinate dehydrogenase activity, and CoA-ligase: sdhB, sucD, BV96_02493, BV96_02494, BV96_02495, sucC
Mixed, incl. TraK protein: BV96_03519, BV96_03520, BV96_03522, BV96_03525, BV96_03527
Mostly uncharacterized, incl. Protein secretion by the type II secretion system, and TraG-like protein, N-terminal region: BV96_02258, traH_1, BV96_02567, traN_1, BV96_02571, BV96_02572, traW_1, BV96_02578, traB_1, BV96_03431, BV96_03432, BV96_04014, trbC_3, traN_3, BV96_04017, traH_2, traG_3
Mixed, incl. Protein-disulfide reductase activity, and Protein secretion by the type II secretion system: traH_1, BV96_02567, traN_1, BV96_02571, BV96_02572, traW_1, BV96_02578, traB_1
Mixed, incl. TraG-like protein, N-terminal region, and Conjugative relaxosome accessory transposon protein: trbC_3, traN_3, BV96_04017, traH_2, traG_3
Mixed, incl. TraC protein, and Thioredoxin-like domain: traB_2, dsbC, traV_2, BV96_04007, BV96_04008, BV96_04009, BV96_04010, traW_3, BV96_04012, traU
Mixed, incl. TraC protein, and TraU protein: traB_2, BV96_04007, BV96_04010, traW_3, traU
Mostly uncharacterized, incl. Protein secretion by the type II secretion system, and TraK protein: BV96_03289, BV96_03290, BV96_03291, traL_2, BV96_03293, BV96_03294, BV96_03295, traV_1, traC, BV96_03298, BV96_03299, traW_2, BV96_03301, BV96_03302, BV96_03303, traN_2, trbC_2, traF_2, BV96_03307, BV96_03308, BV96_03309
Mixed, incl. Protein secretion by the type II secretion system, and TraC protein: BV96_03295, traV_1, traC, BV96_03298, BV96_03299, traW_2, BV96_03301, BV96_03302, BV96_03303, traN_2, trbC_2, traF_2, BV96_03307, BV96_03309
Mixed, incl. TraC protein, and TraU protein: traC, traW_2, BV96_03301, traN_2, BV96_03307
Mixed, incl. Type-F conjugative transfer system pilin assembly protein, and Signal peptidase, peptidase S26: traV_1, BV96_03298, BV96_03299, BV96_03302, BV96_03303, trbC_2, traF_2
Mixed, incl. AAA domain, and TraM recognition site of TraD and TraG: BV96_04026, BV96_04027, traI_2, traD, BV96_04030
Mostly uncharacterized, incl. Signal peptide processing, and Protein secretion by the type II secretion system: BV96_02566, traF_1, trbC_1, BV96_02574, BV96_02575, BV96_02576, BV96_02577, BV96_02579, traK, traE, traL_1, BV96_02584
Transmembrane helix: BV96_02574, BV96_02575, BV96_02576, BV96_02577, BV96_02579
Mixed, incl. DDE transposase sub-family, and Carbonate dehydratase activity: BV96_02376, BV96_02377, BV96_02378, BV96_02379, BV96_02382
Mostly uncharacterized, incl. Protein of unknown function (DUF2958), and Helix_turn_helix multiple antibiotic resistance protein: BV96_04094, BV96_04095, BV96_04096, BV96_04097, BV96_04098, BV96_04100, BV96_04101, BV96_04103, BV96_04104, BV96_04105, BV96_04106, BV96_04107, BV96_04108
